Organism: Chara braunii
Source: MapMan bin assignment (PLAZA 5.0)

Genes assigned to this bin (1):
- CBR_g72677

MapMan bin: Coenzyme metabolism > molybdenum cofactor biosynthesis > molybdopterin biosynthesis > molybdopterin synthase complex > catalytic component CNX6
Identifier: 7.1.2.2.1
Parent bin: Coenzyme metabolism > molybdenum cofactor biosynthesis > molybdopterin biosynthesis > molybdopterin synthase complex
